Organism: Caballeronia pedi. Proteins placed by automatic annotation (unreviewed entries).

Sub-pathway: L-seryl-tRNA(Sec) from L-serine and tRNA(Sec)
Step 1 of 1: serine--tRNA ligase (EC 6.1.1.11). Genes: serS (AWB80_07880, A0A158E0W3)
  tRNA(Ser) + L-serine + ATP = L-seryl-tRNA(Ser) + AMP + diphosphate + H(+) [RHEA:12292]
  tRNA(Sec) + L-serine + ATP = L-seryl-tRNA(Sec) + AMP + diphosphate + H(+) [RHEA:42580]

Sub-pathway: selenocysteinyl-tRNA(Sec) from L-seryl-tRNA(Sec) (bacterial route)
Step 1 of 1: L-seryl-tRNA(Sec) selenium transferase (EC 2.9.1.1). Genes: selA (AWB80_03023, A0A158B431)
  L-seryl-tRNA(Sec) + selenophosphate + H(+) = L-selenocysteinyl-tRNA(Sec) + phosphate [RHEA:22728]

Pathway: selenocysteinyl-tRNA(Sec) biosynthesis (aminoacyl-trna biosynthesis) in Caballeronia pedi.
